L-methionine biosynthesis via de novo pathway in Streptomyces indicus

Class: Amino-acid biosynthesis. Proteins placed by automatic annotation (unreviewed entries).

Sub-pathway: L-homoserine from L-aspartate
Step 1 of 3: aspartate kinase (EC 2.7.2.4). Genes: SAMN05421806_10867 (A0A1G9CD36)
  L-aspartate + ATP = 4-phospho-L-aspartate + ADP [RHEA:23776]
Step 2 of 3: aspartate-semialdehyde dehydrogenase (EC 1.2.1.11). Genes: asd (SAMN05421806_10866, A0A1G9CCY3), asd (SAMN05421806_115170, A0A1G9GDY4)
  L-aspartate 4-semialdehyde + phosphate + NADP(+) = 4-phospho-L-aspartate + NADPH + H(+) [RHEA:24284]
Step 3 of 3: homoserine dehydrogenase (EC 1.1.1.3). Genes: SAMN05421806_102459 (A0A1G8WGU0)
  L-homoserine + NAD(+) = L-aspartate 4-semialdehyde + NADH + H(+) [RHEA:15757]
  L-homoserine + NADP(+) = L-aspartate 4-semialdehyde + NADPH + H(+) [RHEA:15761]

Sub-pathway: L-methionine from L-homocysteine (MetH route)
Step 1 of 1: methionine synthase (EC 2.1.1.13). Genes: SAMN05421806_103332 (A0A1G8XPM3)
  (6S)-5-methyl-5,6,7,8-tetrahydrofolate + L-homocysteine = (6S)-5,6,7,8-tetrahydrofolate + L-methionine [RHEA:11172]
